Lipoprotein biosynthesis (diacylglyceryl transfer) in Propionibacterium ruminifibrarum

Class: Protein modification. Proteins placed by automatic annotation (unreviewed entries).

Member: phosphatidylglycerol--prolipoprotein diacylglyceryl transferase (EC 2.5.1.145). Genes: lgt (PROPJV5_0043, A0A375I1K7)
  L-cysteinyl-[prolipoprotein] + a 1,2-diacyl-sn-glycero-3-phospho-(1'-sn-glycerol) = an S-1,2-diacyl-sn-glyceryl-L-cysteinyl-[prolipoprotein] + sn-glycerol 1-phosphate + H(+) [RHEA:56712]
